Tricarboxylic acid cycle in Paracoccus suum

Class: Carbohydrate metabolism. Proteins placed by automatic annotation (unreviewed entries).

Sub-pathway: isocitrate from oxaloacetate
Step 1 of 2: citrate synthase (unknown stereospecificity) (EC 2.3.3.16); citrate (Si)-synthase (EC 2.3.3.1). Genes: gltA (DRW48_08040, A0A344PJU2)
  oxaloacetate + acetyl-CoA + H2O = citrate + CoA + H(+) [RHEA:16845]
Step 1 of 2: citrate synthase (unknown stereospecificity) (EC 2.3.3.16); citrate (Si)-synthase (EC 2.3.3.1); 2-methylcitrate synthase (EC 2.3.3.5). Genes: DRW48_04380 (A0A344PI23)
  oxaloacetate + acetyl-CoA + H2O = citrate + CoA + H(+) [RHEA:16845]
  propanoyl-CoA + oxaloacetate + H2O = (2S,3S)-2-methylcitrate + CoA + H(+) [RHEA:23780]
Step 2 of 2: aconitate hydratase (EC 4.2.1.3); 2-methylisocitrate dehydratase (EC 4.2.1.99). Genes: acnA (DRW48_00595, A0A344PG96)
  citrate = D-threo-isocitrate [RHEA:10336]
  (2S,3R)-3-hydroxybutane-1,2,3-tricarboxylate = 2-methyl-cis-aconitate + H2O [RHEA:17941]

Sub-pathway: succinate from succinyl-CoA (ligase route)
Step 1 of 1: succinate--CoA ligase (ADP-forming) (EC 6.2.1.5); succinate--CoA ligase (GDP-forming) (EC 6.2.1.4). Genes: sucD (DRW48_15160, A0A344PN82)
  succinate + ATP + CoA = succinyl-CoA + ADP + phosphate [RHEA:17661]
  GTP + succinate + CoA = succinyl-CoA + GDP + phosphate [RHEA:22120]
Step 1 of 1: succinate--CoA ligase (ADP-forming) (EC 6.2.1.5); succinate--CoA ligase (GDP-forming) (EC 6.2.1.4); malate--CoA ligase (EC 6.2.1.9). Genes: sucC (DRW48_15155, A0A344PN81)
  succinate + ATP + CoA = succinyl-CoA + ADP + phosphate [RHEA:17661]
  GTP + succinate + CoA = succinyl-CoA + GDP + phosphate [RHEA:22120]
  (S)-malate + ATP + CoA = (S)-malyl-CoA + ADP + phosphate [RHEA:26193]

Sub-pathway: fumarate from succinate (eukaryal route)
Step 1 of 1: succinate dehydrogenase (EC 1.3.5.1). Genes: DRW48_09400 (A0A344PKH1), DRW48_09415 (A0A344PKH4)
  a quinone + succinate = fumarate + a quinol [RHEA:40523]

Sub-pathway: (S)-malate from fumarate
Step 1 of 1: fumarate hydratase (EC 4.2.1.2). Genes: fumC (DRW48_12270, A0A344PPF5)
  (S)-malate = fumarate + H2O [RHEA:12460]
